Malonyl-CoA biosynthesis in Sporomusa malonica

Class: Lipid metabolism. Proteins placed by automatic annotation (unreviewed entries).

Sub-pathway: malonyl-CoA from acetyl-CoA
Step 1 of 1: biotin carboxylase (EC 6.3.4.14). Genes: SAMN04488500_104223 (A0A1W1ZVH4)
  N(6)-biotinyl-L-lysyl-[protein] + hydrogencarbonate + ATP = N(6)-carboxybiotinyl-L-lysyl-[protein] + ADP + phosphate + H(+) [RHEA:13501]
